Organism: Conservatibacter flavescens. Proteins placed by automatic annotation (unreviewed entries).

Sub-pathway: L-serine from 3-phospho-D-glycerate
Step 1 of 3: phosphoglycerate dehydrogenase (EC 1.1.1.95); 2-oxoglutarate reductase (EC 1.1.1.399). Genes: CVP05_07620 (A0A2M8S1W4)
  (2R)-3-phosphoglycerate + NAD(+) = 3-phosphooxypyruvate + NADH + H(+) [RHEA:12641]
  (R)-2-hydroxyglutarate + NAD(+) = 2-oxoglutarate + NADH + H(+) [RHEA:49612]
Step 2 of 3: phosphoserine transaminase (EC 2.6.1.52). Genes: serC (CVP05_12360, A0A2M8RZB6)
  O-phospho-L-serine + 2-oxoglutarate = 3-phosphooxypyruvate + L-glutamate [RHEA:14329]
  4-(phosphooxy)-L-threonine + 2-oxoglutarate = (R)-3-hydroxy-2-oxo-4-phosphooxybutanoate + L-glutamate [RHEA:16573]
Step 3 of 3: phosphoserine phosphatase (EC 3.1.3.3). Genes: serB (CVP05_04670, A0A2M8S3D2)
  O-phospho-L-serine + H2O = L-serine + phosphate [RHEA:21208]
  O-phospho-D-serine + H2O = D-serine + phosphate [RHEA:24873]

Pathway: L-serine biosynthesis (amino-acid biosynthesis) in Conservatibacter flavescens.
